L-asparagine biosynthesis in Hymenobacter glacialis

Class: Amino-acid biosynthesis. Proteins placed by automatic annotation (unreviewed entries).

Sub-pathway: L-asparagine from L-aspartate (ammonia route)
Step 1 of 1: aspartate--ammonia ligase (EC 6.3.1.1). Genes: asnA (BEN48_15285, A0A1G1T2A3)
  L-aspartate + NH4(+) + ATP = L-asparagine + AMP + diphosphate + H(+) [RHEA:11372]
